Nutrient uptake > metal homeostasis > iron > regulation
Trifolium pratense, MapMan bin assignment (PLAZA 5.0)

Identifier: 25.4.2.1
Parent bin: Nutrient uptake > metal homeostasis > iron
Child terms with annotated genes: Nutrient uptake > metal homeostasis > iron > regulation > iron-binding sensor (HRZ/BRUTUS) (2); Nutrient uptake > metal homeostasis > iron > regulation > signal transduction factor (PRI1) (4); Nutrient uptake > metal homeostasis > iron > regulation > IRT1-ubiquitin ligase (IDF1) (1); Nutrient uptake > metal homeostasis > iron > regulation > iron homeostasis regulator (POPEYE) (2); Nutrient uptake > metal homeostasis > iron > regulation > iron uptake regulator (FIT) (2); Nutrient uptake > metal homeostasis > iron > regulation > bHLH-Ib-class iron/copper homeostasis regulator (2); Nutrient uptake > metal homeostasis > iron > regulation > bHLH-IVa-class iron homeostasis regulator (15)

Nutrient uptake > metal homeostasis > iron > regulation > iron-binding sensor (HRZ/BRUTUS) (2):
- TPR.G32705
- TPR.G15369

Nutrient uptake > metal homeostasis > iron > regulation > signal transduction factor (PRI1) (4):
TPR.G15864, TPR.G25926, TPR.G30800, TPR.G36845

Nutrient uptake > metal homeostasis > iron > regulation > IRT1-ubiquitin ligase (IDF1) (1):
- TPR.G5297

Nutrient uptake > metal homeostasis > iron > regulation > iron homeostasis regulator (POPEYE) (2):
TPR.G17152, TPR.G34729

Nutrient uptake > metal homeostasis > iron > regulation > iron uptake regulator (FIT) (2):
TPR.G21029, TPR.G36836

Nutrient uptake > metal homeostasis > iron > regulation > bHLH-Ib-class iron/copper homeostasis regulator (2):
TPR.G19138, TPR.G32716

Nutrient uptake > metal homeostasis > iron > regulation > bHLH-IVa-class iron homeostasis regulator (15):
TPR.G16885, TPR.G17435, TPR.G19155, TPR.G22418, TPR.G22421, TPR.G22422, TPR.G22424, TPR.G22425, TPR.G22430, TPR.G22722, TPR.G26013, TPR.G26014, TPR.G28211, TPR.G32141, TPR.G38701
